A KEGG organism pathway
Organism: Haliaeetus albicilla (white-tailed eagle) (Eukaryotes > Animals > Birds > Accipitriformes)
Projected from a reference pathway through KEGG orthologs, so not all of it need apply to this organism.

Reaction sequence 1:
Step 1: Pyruvate + Thiamin diphosphate => 2-(alpha-Hydroxyethyl)thiamine diphosphate. Pyruvate + Thiamin diphosphate <=> 2-(alpha-Hydroxyethyl)thiamine diphosphate + CO2 (R00014, EC 1.2.4.1). Catalysed by pyruvate dehydrogenase E1 component subunit alpha: PDHA1 (104321387); pyruvate dehydrogenase E1 component subunit beta: PDHB (104318632).
Step 2: 2-(alpha-Hydroxyethyl)thiamine diphosphate + Enzyme N6-(lipoyl)lysine <=> [Dihydrolipoyllysine-residue acetyltransferase] S-acetyldihydrolipoyllysine + Thiamin diphosphate (R03270, EC 1.2.4.1). Catalysed by pyruvate dehydrogenase E1 component subunit alpha: PDHA1; pyruvate dehydrogenase E1 component subunit beta: PDHB.
Step 3: [Dihydrolipoyllysine-residue acetyltransferase] S-acetyldihydrolipoyllysine => Acetyl-CoA + Enzyme N6-(dihydrolipoyl)lysine. Acetyl-CoA + Enzyme N6-(dihydrolipoyl)lysine <=> CoA + [Dihydrolipoyllysine-residue acetyltransferase] S-acetyldihydrolipoyllysine (R02569, EC 2.3.1.12). Catalysed by pyruvate dehydrogenase E2 component (dihydrolipoyllysine-residue acetyltransferase): DLAT (104318397).
* Alternative to steps 1-3: Pyruvate => Acetyl-CoA. Pyruvate + CoA + NAD+ <=> Acetyl-CoA + CO2 + NADH + H+ (R00209, EC 1.2.1.104). Catalysed by pyruvate dehydrogenase E1 component subunit alpha: PDHA1; pyruvate dehydrogenase E1 component subunit beta: PDHB; dihydrolipoyl dehydrogenase: DLD (104310938); pyruvate dehydrogenase E2 component (dihydrolipoyllysine-residue acetyltransferase): DLAT.
Step 4: Enzyme N6-(dihydrolipoyl)lysine <=> Enzyme N6-(lipoyl)lysine. Enzyme N6-(dihydrolipoyl)lysine + NAD+ <=> Enzyme N6-(lipoyl)lysine + NADH + H+ (R07618, EC 1.8.1.4). Catalysed by dihydrolipoyl dehydrogenase: DLD.

Reaction sequence 2 (genes listed for only part of it):
Step 1: Octanoyl-[acp] => [Lipoyl-carrier protein E2]-N6-octanoyl-L-lysine. Octanoyl-[acp] + Lipoyl-carrier protein E2 <=> [Lipoyl-carrier protein E2]-N6-octanoyl-L-lysine + Acyl-carrier protein (R12427, EC 2.3.1.181). Catalysed by lipoyltransferase 1: LIPT1 (104323630).
Step 2: [Lipoyl-carrier protein E2]-N6-octanoyl-L-lysine => Enzyme N6-(dihydrolipoyl)lysine. [Lipoyl-carrier protein E2]-N6-octanoyl-L-lysine + [Fe-S] cluster scaffold protein carrying a [4Fe-4S]2+ cluster + 2 S-Adenosyl-L-methionine + 2 Reduced [2Fe-2S] ferredoxin + 8 H+ <=> Enzyme N6-(dihydrolipoyl)lysine + [Fe-S] cluster scaffold protein + 2 Hydrogen sulfide + 4 Fe2+ + 2 L-Methionine + 2 5'-Deoxyadenosine + 2 Oxidized [2Fe-2S] ferredoxin (R12423, EC 2.8.1.8). Catalysed by lipoyl synthase: LIAS (104310878).
Step 3: From the substrate of step 1: Octanoyl-[acp] => [Glycine cleavage system H]-N6-octanoyl-L-lysine. Reaction R12428. No gene is listed for this step.
Step 4: [Glycine cleavage system H]-N6-octanoyl-L-lysine => Dihydrolipoylprotein. [Glycine cleavage system H]-N6-octanoyl-L-lysine + [Fe-S] cluster scaffold protein carrying a [4Fe-4S]2+ cluster + 2 S-Adenosyl-L-methionine + 2 Reduced [2Fe-2S] ferredoxin + 8 H+ <=> Dihydrolipoylprotein + [Fe-S] cluster scaffold protein + 2 Hydrogen sulfide + 4 Fe2+ + 2 L-Methionine + 2 5'-Deoxyadenosine + 2 Oxidized [2Fe-2S] ferredoxin (R12424, EC 2.8.1.8). Catalysed by lipoyl synthase: LIAS.

Reaction sequence 3 (genes listed for only part of it):
Step 1: Glycine + Lipoylprotein <=> [Protein]-S8-aminomethyldihydrolipoyllysine + CO2 (R03425, EC 1.4.4.2). Catalysed by glycine cleavage system P protein (glycine dehydrogenase): GLDC (104322663).
Step 2: [Protein]-S8-aminomethyldihydrolipoyllysine + Tetrahydrofolate <=> Dihydrolipoylprotein + 5,10-Methylenetetrahydrofolate + Ammonia. Reaction R04125. No gene is listed for this step.
Step 3: Dihydrolipoylprotein <=> Lipoylprotein. Dihydrolipoylprotein + NAD+ <=> Lipoylprotein + NADH + H+ (R03815, EC 1.8.1.4). Catalysed by dihydrolipoyl dehydrogenase: DLD.
Step 4: From the substrate of step 2: Glycine + Tetrahydrofolate => Ammonia + 5,10-Methylenetetrahydrofolate. Glycine + Tetrahydrofolate + NAD+ <=> 5,10-Methylenetetrahydrofolate + Ammonia + CO2 + NADH + H+ (R01221, EC 1.4.1.27). Catalysed by glycine cleavage system P protein (glycine dehydrogenase): GLDC; dihydrolipoyl dehydrogenase: DLD; glycine cleavage system H protein: GCSH (104315632).

Further reactions:
* Dihydrolipoylprotein => Enzyme N6-(dihydrolipoyl)lysine. Dihydrolipoylprotein + Lipoyl-carrier protein E2 <=> Glycine cleavage system H + Enzyme N6-(dihydrolipoyl)lysine (R12432, EC 2.3.1.204). Catalysed by lipoyltransferase 1: LIPT1.
* Links Enzyme N6-(dihydrolipoyl)lysine + 2-Methylpropanoyl-CoA and [Dihydrolipoyllysine-residue (2-methylpropanoyl)transferase] S-(2-methylpropanoyl)dihydrolipoyllysine. 2-Methylpropanoyl-CoA + Enzyme N6-(dihydrolipoyl)lysine <=> CoA + [Dihydrolipoyllysine-residue (2-methylpropanoyl)transferase] S-(2-methylpropanoyl)dihydrolipoyllysine (R02662, EC 2.3.1.168). Catalysed by 2-oxoisovalerate dehydrogenase E2 component (dihydrolipoyl transacylase): DBT (104321010).
* Links Enzyme N6-(dihydrolipoyl)lysine + (S)-2-Methylbutanoyl-CoA and [Dihydrolipoyllysine-residue (2-methylpropanoyl)transferase] S-(2-methylbutanoyl)dihydrolipoyllysine. (S)-2-Methylbutanoyl-CoA + Enzyme N6-(dihydrolipoyl)lysine <=> CoA + [Dihydrolipoyllysine-residue (2-methylpropanoyl)transferase] S-(2-methylbutanoyl)dihydrolipoyllysine (R03174, EC 2.3.1.168). Catalysed by 2-oxoisovalerate dehydrogenase E2 component (dihydrolipoyl transacylase): DBT.
* Links Enzyme N6-(dihydrolipoyl)lysine + 3-Methylbutanoyl-CoA and [Dihydrolipoyllysine-residue (2-methylpropanoyl)transferase] S-(3-methylbutanoyl)dihydrolipoyllysine. 3-Methylbutanoyl-CoA + Enzyme N6-(dihydrolipoyl)lysine <=> CoA + [Dihydrolipoyllysine-residue (2-methylpropanoyl)transferase] S-(3-methylbutanoyl)dihydrolipoyllysine (R04097, EC 2.3.1.168). Catalysed by 2-oxoisovalerate dehydrogenase E2 component (dihydrolipoyl transacylase): DBT.
* 2-Oxoglutarate + Thiamin diphosphate => 3-Carboxy-1-hydroxypropyl-ThPP. 2-Oxoglutarate + Thiamin diphosphate <=> 3-Carboxy-1-hydroxypropyl-ThPP + CO2 (R00621, EC 1.2.4.2). Catalysed by 2-oxoglutarate dehydrogenase E1 component: OGDH (104317165), OGDHL (104323326).
* 3-Carboxy-1-hydroxypropyl-ThPP + Enzyme N6-(lipoyl)lysine <=> [Dihydrolipoyllysine-residue succinyltransferase] S-succinyldihydrolipoyllysine + Thiamin diphosphate (R03316, EC 1.2.4.2). Catalysed by 2-oxoglutarate dehydrogenase E1 component: OGDH, OGDHL.
* Links Thiamin diphosphate + 3-Methyl-2-oxobutanoic acid and 2-Methyl-1-hydroxypropyl-ThPP. 3-Methyl-2-oxobutanoic acid + Thiamin diphosphate <=> 2-Methyl-1-hydroxypropyl-ThPP + CO2 (R07599, EC 1.2.4.4). Catalysed by 2-oxoisovalerate dehydrogenase E1 component subunit beta: BCKDHB (104313522).
* Links 2-Methyl-1-hydroxypropyl-ThPP + Enzyme N6-(lipoyl)lysine and Thiamin diphosphate + [Dihydrolipoyllysine-residue (2-methylpropanoyl)transferase] S-(2-methylpropanoyl)dihydrolipoyllysine. 2-Methyl-1-hydroxypropyl-ThPP + Enzyme N6-(lipoyl)lysine <=> [Dihydrolipoyllysine-residue (2-methylpropanoyl)transferase] S-(2-methylpropanoyl)dihydrolipoyllysine + Thiamin diphosphate (R07600, EC 1.2.4.4). Catalysed by 2-oxoisovalerate dehydrogenase E1 component subunit beta: BCKDHB.
* Links Thiamin diphosphate + 4-Methyl-2-oxopentanoate and 3-Methyl-1-hydroxybutyl-ThPP. 4-Methyl-2-oxopentanoate + Thiamin diphosphate <=> 3-Methyl-1-hydroxybutyl-ThPP + CO2 (R07601, EC 1.2.4.4). Catalysed by 2-oxoisovalerate dehydrogenase E1 component subunit beta: BCKDHB.
* Links 3-Methyl-1-hydroxybutyl-ThPP + Enzyme N6-(lipoyl)lysine and Thiamin diphosphate + [Dihydrolipoyllysine-residue (2-methylpropanoyl)transferase] S-(3-methylbutanoyl)dihydrolipoyllysine. 3-Methyl-1-hydroxybutyl-ThPP + Enzyme N6-(lipoyl)lysine <=> [Dihydrolipoyllysine-residue (2-methylpropanoyl)transferase] S-(3-methylbutanoyl)dihydrolipoyllysine + Thiamin diphosphate (R07602, EC 1.2.4.4). Catalysed by 2-oxoisovalerate dehydrogenase E1 component subunit beta: BCKDHB.
* Links Thiamin diphosphate + (S)-3-Methyl-2-oxopentanoic acid and 2-Methyl-1-hydroxybutyl-ThPP. (S)-3-Methyl-2-oxopentanoic acid + Thiamin diphosphate <=> 2-Methyl-1-hydroxybutyl-ThPP + CO2 (R07603, EC 1.2.4.4). Catalysed by 2-oxoisovalerate dehydrogenase E1 component subunit beta: BCKDHB.
* Links 2-Methyl-1-hydroxybutyl-ThPP + Enzyme N6-(lipoyl)lysine and Thiamin diphosphate + [Dihydrolipoyllysine-residue (2-methylpropanoyl)transferase] S-(2-methylbutanoyl)dihydrolipoyllysine. 2-Methyl-1-hydroxybutyl-ThPP + Enzyme N6-(lipoyl)lysine <=> [Dihydrolipoyllysine-residue (2-methylpropanoyl)transferase] S-(2-methylbutanoyl)dihydrolipoyllysine + Thiamin diphosphate (R07604, EC 1.2.4.4). Catalysed by 2-oxoisovalerate dehydrogenase E1 component subunit beta: BCKDHB.
* Thiamin diphosphate + 2-Oxoadipate => 4-Carboxy-1-hydroxybutyryl-ThPP. 2-Oxoadipate + Thiamin diphosphate <=> 4-Carboxy-1-hydroxybutyryl-ThPP + CO2 (R13166, EC 1.2.4.-). Catalysed by 2-oxoadipate dehydrogenase E1 component: DHTKD1 (104325563).
* 4-Carboxy-1-hydroxybutyryl-ThPP + Enzyme N6-(lipoyl)lysine <=> [Dihydrolipoyllysine-residue succinyltransferase] S-glutaryldihydrolipoyllysine + Thiamin diphosphate (R13167, EC 1.2.4.-). Catalysed by 2-oxoadipate dehydrogenase E1 component: DHTKD1.
* [Dihydrolipoyllysine-residue succinyltransferase] S-glutaryldihydrolipoyllysine => Enzyme N6-(dihydrolipoyl)lysine + Glutaryl-CoA. Glutaryl-CoA + Enzyme N6-(dihydrolipoyl)lysine <=> CoA + [Dihydrolipoyllysine-residue succinyltransferase] S-glutaryldihydrolipoyllysine (R02571, EC 2.3.1.61). Catalysed by 2-oxoglutarate dehydrogenase E2 component (dihydrolipoamide succinyltransferase): DLST (104319812).
* [Dihydrolipoyllysine-residue succinyltransferase] S-succinyldihydrolipoyllysine => Succinyl-CoA + Enzyme N6-(dihydrolipoyl)lysine. Succinyl-CoA + Enzyme N6-(dihydrolipoyl)lysine <=> CoA + [Dihydrolipoyllysine-residue succinyltransferase] S-succinyldihydrolipoyllysine (R02570, EC 2.3.1.61). Catalysed by 2-oxoglutarate dehydrogenase E2 component (dihydrolipoamide succinyltransferase): DLST.
* Lipoyl-AMP => Enzyme N6-(lipoyl)lysine. Lipoyl-AMP + Lipoyl-carrier protein E2 <=> Enzyme N6-(lipoyl)lysine + AMP (R12450). Catalysed by lipoyltransferase 1: LIPT1.

The pathway described above: Lipoic acid metabolism - Haliaeetus albicilla (white-tailed eagle)
KEGG pathway hald00785
Class: Metabolism > Metabolism of cofactors and vitamins

Modules complete in this genome:
* Pyruvate oxidation, pyruvate => acetyl-CoA (M00307)
